MapMan bin: Chromatin organisation > DNA methylation > RNA-independent DNA methylation > BRAT1-BRP1 anti-silencing regulator complex > component BRP1
Species: Chenopodium quinoa
Database: MapMan bin assignment (MapMan store resource 546)
Identifier: 12.5.2.6.2
Parent bin: Chromatin organisation > DNA methylation > RNA-independent DNA methylation > BRAT1-BRP1 anti-silencing regulator complex

Genes assigned to this bin (2):
- aur62036148-ra
- aur62019488-ra
